Type III secretion system in Pyruvatibacter mobilis CGMCC 1.15125

Genome GCF_012848855.1 (Alphaproteobacteria); 4 of 37 orthologous groups present.

- MltE, Lytic murein transglycosylase or regulatory protein (may contain LysM/invasin domain), includes type III secretion system proteins IagB/IpgF/YsaH (COG0741): HG718_RS05640 (WP_160587690.1, 705 aa), HG718_RS10040 (WP_160588288.1, 604 aa)
- SctL, Flagellar biosynthesis/Type III secretion system stator protein FliH/YscL/OrgB/HrpE, SctL family (COG1317): HG718_RS02325 (WP_160588707.1, 230 aa)
- SctN, Flagellar biosynthesis/Type III secretion system ATPase FliI/YscN/InvC/EscN, SctN family (COG1157): HG718_RS02280 (WP_160588713.1, 456 aa)
- SctQ, Flagellar biosynthesis/Type III secretion system protein FliN/YscQ/SpaO/HrcQ, SctQ family (COG1886): HG718_RS02320 (WP_205345713.1, 96 aa), HG718_RS05235 (WP_027837653.1, 78 aa)
Not found in this genome: FlgN (COG3418), LcrH (COG6021), LcrQ (COG6030), SctA (COG6009), SctB (COG6010), SctD (COG6011), SctE (COG5613), SctF (COG6012), SctG (COG3126), SctI (COG6013), SctJ (COG4669), SctK (COG6014), SctO (COG6015), SctP (COG6016), SctR (COG4790), SctS (COG4794), SctT (COG4791), SctU (COG4792), SctV (COG4789), SctW (COG6017), SycN (COG6023), TyeA (COG6024), YlqH (COG2257), YopE (COG6025), YopH (COG5599), YopM (COG4886), YopP (COG6026), YopR (COG6028), YopT (COG6029), YscB (COG6020), YscE (COG6019), YscG (COG6018), YscX (COG6022)
